cyanide detoxification I

Organism: Quercus suber
Source: CorkoakCyc enzyme list, placed on PMN pathways by enzyme name (computationally predicted pathway/genome database)

Reactions in order:
1. L-cysteine + hydrogen cyanide => hydrogen sulfide + 3-cyano-L-alanine + H+ (EC 4.4.1.9; L-3-CYANOALANINE-SYNTHASE-RXN)
   enzyme: beta-cyanoalanine synthase, encoded by LOC112005573, LOC112022627, LOC111999906
2. H+ + 2 H2O + 3-cyano-L-alanine => ammonium + L-aspartate (EC 3.5.5.4; 3.5.5.4-RXN)
   enzyme: beta-cyano-L-alanine nitrilase, encoded by LOC111990566, LOC111993928, LOC111993929, LOC111993937, LOC112008836, LOC112034882
3. H+ + H2O + 3-cyano-L-alanine <=> L-asparagine (EC 4.2.1.65; 3-CYANOALANINE-HYDRATASE-RXN)
   enzyme: beta-cyano-L-alanine hydratase, encoded by LOC111990566, LOC111993928, LOC111993929, LOC111993937, LOC112008836, LOC112034882
   follows step 1

Genes (9): LOC112005573, LOC112022627, LOC111999906, LOC111990566, LOC111993928, LOC111993929, LOC111993937, LOC112008836, LOC112034882

Identifier: ASPSYNII-PWY
Synonyms: asparagine biosynthesis II; β-cyanoalanine biosynthesis; cyanide detoxification
Pathway class: Degradation/Utilization/Assimilation - Other; L-asparagine Biosynthesis; Cyanide Detoxification
Linked pathways: hydrogen cyanide -> cyanide degradation
Evidence in the reference record: computational, curator inference
References: PMID 16786295, 11060302, 10889265

Summary (from the reference record of this pathway):
Since the early 1960s, studies have shown that C-14 labelled hydrocyanic acid can be incorporated to asparagine in the seedlings of an array of plants, including sorghum, barley, pea, flax, and soybean [PMID 4798760]. Enzymes that catalyze the two sequential reactions, β-cyanoalanine synthase and β-cyanoalanine hydrolase have been isolated and their enzyme activities have been confirmed in Arabidopsis and other higher plants[PMID 4627358, 11060302, 1055433, 10845460, 10889265]. However the significance of this pathway in asparagine biosynthesis is still not clear. It is argued that it may only serve a role in cyanide detoxification[PMID 4627358, 11060302]. Cyanide is toxic to all living cells. It is a by-product of ethylene biosynthesis in plants (see ethylene biosynthesis I (plants)) and is detoxified to β-cyanoalanine, a non-protein amino acid. β-cyanoalanine is wide-spread in higher plants and is neurotoxic to many animals. It can serve as a plant defense molecule against predators. In many plants, β-cyanoalanine can be further metabolized to asparagine and aspartate[PMID 11060302]. In addition to be a byproduct of ethylene biosynthesis, cyanide is also released from cyanogenic plants, as a defense mechanism (see linamarin degradation).
